Fatty acid biosynthesis in Neptunomonas antarctica

Class: Lipid metabolism. Proteins placed by automatic annotation (unreviewed entries).

Member: enoyl-[acyl-carrier-protein] reductase (NADH) (EC 1.3.1.9). Genes: SAMN05421760_106275 (A0A1N7MQL6)
  a 2,3-saturated acyl-[ACP] + NAD(+) = a (2E)-enoyl-[ACP] + NADH + H(+) [RHEA:10240]
Member: enoyl-[acyl-carrier-protein] reductase (NADH) (EC 1.3.1.9); trans-2-enoyl-CoA reductase (NAD(+)) (EC 1.3.1.44). Genes: fabV (SAMN05421760_10255, A0A1N7JWN6)
  a 2,3-saturated acyl-[ACP] + NAD(+) = a (2E)-enoyl-[ACP] + NADH + H(+) [RHEA:10240]
  a 2,3-saturated acyl-CoA + NAD(+) = a (2E)-enoyl-CoA + NADH + H(+) [RHEA:18177]
Member: 3-hydroxyacyl-[acyl-carrier-protein] dehydratase (EC 4.2.1.59); trans-2-decenoyl-[acyl-carrier-protein] isomerase (EC 5.3.3.14). Genes: fabA (SAMN05421760_10649, A0A1N7MGW6)
  a (3R)-hydroxyacyl-[ACP] = a (2E)-enoyl-[ACP] + H2O [RHEA:13097]
  (3R)-hydroxydecanoyl-[ACP] = (2E)-decenoyl-[ACP] + H2O [RHEA:41860]
  (2E)-decenoyl-[ACP] = (3Z)-decenoyl-[ACP] [RHEA:23568]
Member: 3-oxoacyl-[acyl-carrier-protein] reductase (EC 1.1.1.100). Genes: SAMN05421760_11568 (A0A1N7PJF2)
  a (3R)-hydroxyacyl-[ACP] + NADP(+) = a 3-oxoacyl-[ACP] + NADPH + H(+) [RHEA:17397]
Member: beta-ketoacyl-[acyl-carrier-protein] synthase I (EC 2.3.1.41). Genes: SAMN05421760_10650 (A0A1N7MH92)
  a fatty acyl-[ACP] + malonyl-[ACP] + H(+) = a 3-oxoacyl-[ACP] + holo-[ACP] + CO2 [RHEA:22836]
  (3Z)-decenoyl-[ACP] + malonyl-[ACP] + H(+) = 3-oxo-(5Z)-dodecenoyl-[ACP] + holo-[ACP] + CO2 [RHEA:54940]
Member: beta-ketoacyl-[acyl-carrier-protein] synthase I (EC 2.3.1.41); beta-ketoacyl-[acyl-carrier-protein] synthase II (EC 2.3.1.179). Genes: SAMN05421760_11566 (A0A1N7PJ95)
  a fatty acyl-[ACP] + malonyl-[ACP] + H(+) = a 3-oxoacyl-[ACP] + holo-[ACP] + CO2 [RHEA:22836]
  (9Z)-hexadecenoyl-[ACP] + malonyl-[ACP] + H(+) = 3-oxo-(11Z)-octadecenoyl-[ACP] + holo-[ACP] + CO2 [RHEA:55040]
Other members. Genes: SAMN05421760_10183 (A0A1N7ISV6), SAMN05421760_10186 (A0A1N7ISY4), acpP (SAMN05421760_10196, A0A1N7IT49), SAMN05421760_107124 (A0A1N7MZ88), acpP (SAMN05421760_11567, A0A1N7PJA4)
